MapMan bin: Cell cycle organisation > DNA replication > telomere replication > telomerase ribonucleoprotein complex > associated component POT
Species: Tarenaya hassleriana
Database: MapMan bin assignment (PLAZA 5.0)
Identifier: 13.2.5.1.2
Parent bin: Cell cycle organisation > DNA replication > telomere replication > telomerase ribonucleoprotein complex

Genes assigned to this bin (3):
- THA.LOC104810218
- THA.LOC104812555
- THA.LOC104826807
